MapMan bin: Protein translocation > chloroplast > outer envelope TOC translocation system > receptor GTPase (Toc33/Toc34)
Species: Triticum aestivum
Database: MapMan bin assignment (PLAZA 5.0)
Identifier: 23.1.2.3
Parent bin: Protein translocation > chloroplast > outer envelope TOC translocation system

Genes assigned to this bin (3):
- LOC123085212 (translocase of chloroplast 34, chloroplastic)
- LOC123092820 (translocase of chloroplast 34, chloroplastic)
- LOC123098110 (translocase of chloroplast 34, chloroplastic)
